Organism: Rattus norvegicus (translated from human by orthology)

Regulation collected from pathway and interaction resources:
- Foxp3 regulates transcription of [this gene product] [HTRIdb; PMID 20554955]

Target: Lpgat1
Identifier: F1LTX8